A KEGG organism pathway
Organism: Flavobacterium oreochromis (Prokaryotes > Bacteria > Bacteroidota > Flavobacterium)
Projected from a reference pathway through KEGG orthologs, so not all of it need apply to this organism.

Reaction sequence 1
(1) D-Fructose 6-phosphate <=> D-Mannose 6-phosphate. D-Mannose 6-phosphate <=> D-Fructose 6-phosphate (R00772, EC 5.3.1.8). Catalysed by mannose-6-phosphate isomerase: JJC03_00590.
(2) D-Mannose 6-phosphate <=> D-Mannose 1-phosphate (R01818, EC 5.4.2.8). Catalysed by phosphomannomutase: glmM (JJC03_11425).
(3) D-Mannose 1-phosphate => GDP-mannose. GTP + D-Mannose 1-phosphate <=> Diphosphate + GDP-mannose (R00885, EC 2.7.7.13). Catalysed by mannose-1-phosphate guanylyltransferase: JJC03_00595, JJC03_08145.

Further reactions
* D-Fructose 1,6-bisphosphate => D-Fructose 6-phosphate. D-Fructose 1,6-bisphosphate + H2O <=> D-Fructose 6-phosphate + Orthophosphate (R00762, EC 3.1.3.11). Catalysed by fructose-1,6-bisphosphatase I: fbp (JJC03_02650).
* D-Fructose 1,6-bisphosphate <=> D-Glyceraldehyde 3-phosphate. D-Fructose 1,6-bisphosphate <=> Glycerone phosphate + D-Glyceraldehyde 3-phosphate (R01068, EC 4.1.2.13). Catalysed by fructose-bisphosphate aldolase, class II: fbaA (JJC03_02210).
* D-Glyceraldehyde 3-phosphate <=> Glycerone phosphate (R01015, EC 5.3.1.1). Catalysed by triosephosphate isomerase (TIM): JJC03_12020.
* D-Fructose 1-phosphate <=> Glycerone phosphate + D-Glyceraldehyde (R02568, EC 4.1.2.13). Catalysed by fructose-bisphosphate aldolase, class II: fbaA.
* D-Allose 6-phosphate <=> D-Allulose 6-phosphate (R09030, EC 5.3.1.6). Catalysed by ribose 5-phosphate isomerase B: JJC03_05285.

Name of this pathway: Fructose and mannose metabolism - Flavobacterium oreochromis
KEGG pathway foe00051
Class: Metabolism > Carbohydrate metabolism

Modules complete in this genome
* GDP-Man biosynthesis, Fru-6P => GDP-Man (M01000)
